Butanoate metabolism in Facklamia hominis ACS 120 V Sch10
Subsystem of AGORA2 Facklamia hominis ACS 120 V Sch10, a genome-scale metabolic model of Facklamia hominis ACS 120 V Sch10, version 2.01. It holds 4 reactions and 3 genes.

reaction | equation | compartment | EC | gene rule | PMID
acyl-CoA dehydrogenase (butanoyl-CoA) | crotonoyl-CoA(4-) + H+ + NADH <=> Butanoyl-CoA + NAD+ | cytosol | 1.3.8.1 | HMPREF9260_RS06005 or HMPREF9260_RS06200 | -
acyl-CoA dehydrogenase (hexanoyl-CoA) | H+ + trans-Hex-2-enoyl-CoA + NADH <=> Hexanoyl-CoA (n-C6:0CoA) + NAD+ | cytosol | 1.3.8.1 | HMPREF9260_RS06005 | -
R R butanediol dehydrogenase | R R 2 3 Butanediol + NAD+ <=> (R)-Acetoin + H+ + NADH | cytosol | 1.1.1.4 | HMPREF9260_RS03945 | -
(S,S)-Butane-2,3-diol:NAD+ oxidoreductase | (S,S)-2,3-Butanediol + NAD+ <=> (S)-Acetoin + H+ + NADH | cytosol | 1.1.1.76 | HMPREF9260_RS03945 | -

Genes: HMPREF9260_RS06005, HMPREF9260_RS06200, HMPREF9260_RS03945